Propanoyl-CoA degradation in Yoonia rosea

Class: Metabolic intermediate metabolism. Proteins placed by automatic annotation (unreviewed entries).

Sub-pathway: succinyl-CoA from propanoyl-CoA
Step 1 of 3: propionyl-CoA carboxylase (EC 6.4.1.3). Genes: SAMN05421665_1622 (A0A1R3WY65)
  propanoyl-CoA + hydrogencarbonate + ATP = (S)-methylmalonyl-CoA + ADP + phosphate + H(+) [RHEA:23720]
